L-proline biosynthesis in Gilliamella apis

Class: Amino-acid biosynthesis. Proteins placed by automatic annotation (unreviewed entries).

Sub-pathway: L-glutamate 5-semialdehyde from L-glutamate
Step 1 of 2: glutamate 5-kinase (EC 2.7.2.11). Genes: proB (DKK78_07095, A0A2V4DUM0)
  L-glutamate + ATP = L-glutamyl 5-phosphate + ADP [RHEA:14877]
Step 2 of 2: glutamate-5-semialdehyde dehydrogenase (EC 1.2.1.41). Genes: proA (DKK78_07105, A0A2V4DPF5)
  L-glutamate 5-semialdehyde + phosphate + NADP(+) = L-glutamyl 5-phosphate + NADPH + H(+) [RHEA:19541]

Sub-pathway: L-proline from L-glutamate 5-semialdehyde
Step 1 of 1: pyrroline-5-carboxylate reductase (EC 1.5.1.2). Genes: proC (DKK78_04605, A0A2V4DNZ7)
  L-proline + NAD(+) = (S)-1-pyrroline-5-carboxylate + NADH + 2 H(+) [RHEA:14105]
  L-proline + NADP(+) = (S)-1-pyrroline-5-carboxylate + NADPH + 2 H(+) [RHEA:14109]
Step 1 of 1: pyrroline-5-carboxylate reductase (EC 1.5.1.2). Genes: proC (DKK78_11270, A0A2V4DSH0)
  L-proline + NADP(+) = (S)-1-pyrroline-5-carboxylate + NADPH + 2 H(+) [RHEA:14109]
  L-proline + NAD(+) = (S)-1-pyrroline-5-carboxylate + NADH + 2 H(+) [RHEA:14105]
